# Cell wall organisation > sporopollenin > exine wall formation > primexine deposition factor (NPU)

Organism: Micromonas commoda
Source: MapMan bin assignment (PLAZA 5.0)

Genes assigned to this bin (1):
- MCO09G625

Identifier: 21.8.3.3
Parent bin: Cell wall organisation > sporopollenin > exine wall formation
